Organism: Rugamonas rubra. Proteins placed by automatic annotation (unreviewed entries).

Sub-pathway: 7,8-dihydrofolate from 2-amino-4-hydroxy-6-hydroxymethyl-7,8-dihydropteridine diphosphate and 4-aminobenzoate
Step 1 of 2: dihydropteroate synthase (EC 2.5.1.15). Genes: SAMN02982985_03079 (A0A1I4NRK8)
  (7,8-dihydropterin-6-yl)methyl diphosphate + 4-aminobenzoate = 7,8-dihydropteroate + diphosphate [RHEA:19949]
Step 2 of 2: tetrahydrofolate synthase (EC 6.3.2.17); dihydrofolate synthase (EC 6.3.2.12). Genes: SAMN02982985_02471 (A0A1I4MLF4)
  (6S)-5,6,7,8-tetrahydrofolyl-(gamma-L-Glu)(n) + L-glutamate + ATP = (6S)-5,6,7,8-tetrahydrofolyl-(gamma-L-Glu)(n+1) + ADP + phosphate + H(+) [RHEA:10580]
  7,8-dihydropteroate + L-glutamate + ATP = 7,8-dihydrofolate + ADP + phosphate + H(+) [RHEA:23584]
  10-formyltetrahydrofolyl-(gamma-L-Glu)(n) + L-glutamate + ATP = 10-formyltetrahydrofolyl-(gamma-L-Glu)(n+1) + ADP + phosphate + H(+) [RHEA:51904]
  (6R)-5,10-methylenetetrahydrofolyl-(gamma-L-Glu)(n) + L-glutamate + ATP = (6R)-5,10-methylenetetrahydrofolyl-(gamma-L-Glu)(n+1) + ADP + phosphate + H(+) [RHEA:51912]

Sub-pathway: 5,6,7,8-tetrahydrofolate from 7,8-dihydrofolate
Step 1 of 1: dihydrofolate reductase (EC 1.5.1.3). Genes: SAMN02982985_04675 (A0A1I4S8H6)
  (6S)-5,6,7,8-tetrahydrofolate + NADP(+) = 7,8-dihydrofolate + NADPH + H(+) [RHEA:15009]

Not placed at a step:
Other members. Genes: SAMN02982985_00009 (A0A1I4HH28)

Pathway: tetrahydrofolate biosynthesis (cofactor biosynthesis) in Rugamonas rubra.
